Pathway: Streptomycin biosynthesis - Gordonia amarae
KEGG pathway gam00521
Organism: Gordonia amarae (Prokaryotes > Bacteria > Actinomycetota > Gordonia)
Derived from the reference map by orthology, which does not show that the pathway is active here.
Class: Metabolism > Biosynthesis of other secondary metabolites

Streptomycin is an aminocyclitol-aminoglycoside antibiotic produced by Streptomyces griseus. Streptomycin consists of aminocyclitol (streptidine), 6-deoxyhexose (streptose), and N-methyl-L-glucosamine moieties, which are formed by independent biosynthetic pathways. All of the moieties are derived from D-glucose. The streptidine moiety is synthesized via myo-inositol, which is then oxidized at C-1 and transaminated to give scyllo-inosamine. After phosphorylation, the compound is transamidinated by arginine. The same procedure is repeated at the C-3 position. The streptose moiety is made from D-glucose via a dTDP-glucose pathway. The exact biosynthetic route for the N-methyl-L-glucosamine moiety is unknown, though the biosynthetic gene cluster have been proposed.

dTDP-L-Rha biosynthesis, Glc-1P => dTDP-L-Rha (module M00793, complete in this genome):
Step 1: D-Glucose 1-phosphate => dTDP-glucose. dTTP + D-Glucose 1-phosphate <=> Diphosphate + dTDP-glucose (R02328, EC 2.7.7.24). Catalysed by glucose-1-phosphate thymidylyltransferase: rfbA (GII34_20650).
Step 2: dTDP-glucose => dTDP-4-oxo-6-deoxy-D-glucose. dTDP-glucose <=> dTDP-4-oxo-6-deoxy-D-glucose + H2O (R06513, EC 4.2.1.46). Catalysed by dTDP-glucose 4,6-dehydratase: rfbB (GII34_20655).
Step 3: dTDP-4-oxo-6-deoxy-D-glucose <=> dTDP-4-dehydro-beta-L-rhamnose (R06514, EC 5.1.3.13). Catalysed by dTDP-4-dehydrorhamnose 3,5-epimerase: GII34_20645, GII34_04220.
Step 4: dTDP-4-dehydro-beta-L-rhamnose => dTDP-L-rhamnose. dTDP-L-rhamnose + NADP+ <=> dTDP-4-dehydro-beta-L-rhamnose + NADPH + H+ (R02777, EC 1.1.1.133). Catalysed by dTDP-4-dehydrorhamnose reductase: rfbD (GII34_08210).

Further reactions:
- D-Glucose 1-phosphate <=> D-Glucose 6-phosphate (R08639, EC 5.4.2.2). Catalysed by phosphoglucomutase: GII34_16780.
- D-Glucose 6-phosphate <=> 1D-myo-Inositol 3-phosphate (R07324, EC 5.5.1.4). Catalysed by myo-inositol-1-phosphate synthase: GII34_00535.
- 1D-myo-Inositol 3-phosphate => myo-Inositol. 1D-myo-Inositol 3-phosphate + H2O <=> myo-Inositol + Orthophosphate (R01187, EC 3.1.3.25). Catalysed by myo-inositol-1(or 4)-monophosphatase: GII34_10435, GII34_14000, GII34_16465.
- myo-Inositol => 2,4,6/3,5-Pentahydroxycyclohexanone. myo-Inositol + NAD+ <=> 2,4,6/3,5-Pentahydroxycyclohexanone + NADH + H+ (R01183, EC 1.1.1.18). Catalysed by myo-inositol 2-dehydrogenase / D-chiro-inositol 1-dehydrogenase: GII34_20460, GII34_01010.
- D-Glucose => D-Glucose 6-phosphate. ATP + D-Glucose <=> ADP + D-Glucose 6-phosphate (R00299, EC 2.7.1.2). Catalysed by glucokinase: GII34_14440.

Compounds on the reference map, across all species:
D-Glucose; D-Glucose 6-phosphate; D-Glucose 1-phosphate; myo-Inositol; Streptomycin; dTDP-4-dehydro-beta-L-rhamnose; 2,4,6/3,5-Pentahydroxycyclohexanone; dTDP-glucose; Streptidine 6-phosphate; Streptomycin 6-phosphate; 1-Amino-1-deoxy-scyllo-inositol; Dihydrostreptomycin 6-phosphate; 1-Amino-1-deoxy-scyllo-inositol 4-phosphate; 1-Guanidino-1-deoxy-scyllo-inositol 4-phosphate; 1D-1-Guanidino-3-amino-1,3-dideoxy-scyllo-inositol; dTDP-L-rhamnose; dTDP-L-dihydrostreptose; 1D-myo-Inositol 3-phosphate; 1-Guanidino-1-deoxy-scyllo-inositol; 1D-1-Guanidino-1-deoxy-3-dehydro-scyllo-inositol; O-(1->4)-alpha-L-Dihydrostreptosyl-streptidine 6-phosphate; NDP-N-methyl-L-glucosamine; N1-Amidinostreptamine 6-phosphate; dTDP-4-oxo-6-deoxy-D-glucose

Modules complete in this genome:
- dTDP-L-Rha biosynthesis, Glc-1P => dTDP-L-Rha (M00793)

Related pathways:
- Polyketide sugar unit biosynthesis
